Organism: Magnolia biondii
Source: MapMan bin assignment (PLAZA 5.0)

Genes assigned to this bin (1):
- MBI17_g03748_MAGBIO

MapMan bin: Vesicle trafficking > post-Golgi trafficking > vesicle tethering > TRAPP-II complex-specific components > component TRAPPC13
Identifier: 22.3.4.6.4
Parent bin: Vesicle trafficking > post-Golgi trafficking > vesicle tethering > TRAPP-II complex-specific components
